EMBL GEMs Aggregatibacter actinomycetemcomitans 624: genome-scale metabolic model of Aggregatibacter actinomycetemcomitans 624
Built automatically with CarveMe from the RefSeq genome (Machado et al. 2018, PMID 30192979).

The model has 1715 reactions, 1206 metabolites and 654 genes. Metabolites by compartment: cytosol 702, periplasm 286, extracellular space 218.
The model file names no subsystems; reactions are grouped by the subsystem or pathway that their identifiers have in BiGG, VMH, KEGG or MetaCyc, so a group may be only a fragment of its pathway.

Subsystems (reactions, genes):
- Exchange and demand reactions: 219, 0
- Transport, Outer Membrane Porin: 181, 5
- Glycerophospholipid metabolism: 165, 19
- Transport, Inner Membrane: 161, 91
- Cofactor and Prosthetic Group Biosynthesis: 124, 100
- Nucleotide Salvage Pathway: 120, 53
- Cell Envelope Biosynthesis: 114, 32
- Alternate Carbon Metabolism: 77, 60
- Transport: 65, 82
- Transport, extracellular: 44, 32
- Lipopolysaccharide Biosynthesis / Recycling: 39, 29
- Inorganic Ion Transport and Metabolism: 32, 17
- Murein Recycling: 27, 21
- Oxidative Phosphorylation: 26, 17
- Transport, Outer Membrane: 22, 3
- Purine and Pyrimidine Biosynthesis: 21, 11
- Tyrosine, Tryptophan, and Phenylalanine Metabolism: 21, 18
- Membrane Lipid Metabolism: 20, 23
- Glycolysis / Gluconeogenesis: 19, 26
- Arginine and proline metabolism: 14, 14
- Methionine Metabolism: 14, 11
- Threonine and Lysine Metabolism: 14, 14
- Pentose phosphate pathway: 13, 12
- Murein Biosynthesis: 12, 9
- Cysteine Metabolism: 11, 17
- Glycine and Serine Metabolism: 10, 11
- Folate Metabolism: 10, 6
- Pyruvate metabolism: 8, 12
- Citric Acid Cycle: 7, 14
- Alanine and Aspartate Metabolism: 7, 6
- Nitrogen metabolism: 6, 10
- Reactions with no subsystem: 6, 8
- 4 hydroxyphenylacetate catabolism: 5, 1
- Fatty Acid Metabolism: 5, 0
- Glutamate metabolism: 5, 3
- Valine, leucine, and isoleucine metabolism: 5, 3
- Aromatic Compound degradation: 4, 1
- Methylglyoxal Metabolism: 4, 3
- Anaplerotic Reactions: 4, 5
- NAD Metabolism: 4, 2
- Folate biosynthesis: 3, 2
- Glycerolipid metabolism: 2, 2
- Carbohydrates and related molecules: 2, 1
- Nucleotides: 2, 1
- Phosphate and sulfur: 2, 1
- Central Metabolism: 2, 2
- Galactose metabolism: 2, 0
- Glyoxylate and dicarboxylate metabolism: 2, 1
- Tyrosine metabolism: 2, 1
- Biomass and maintenance functions: 2, 4
- Glycine, serine, alanine, and threonine metabolism: 2, 1
- Propanoate metabolism: 1, 0
- Thiamine metabolism: 1, 0
- IMP Biosynthesis: 1, 0
- Redox Metabolism: 1, 1
- ATP-driven transport: 1, 4
- UTP/CTP de novo Synthesis: 1, 0
- Fatty acid activation: 1, 1
- Respiratory chain: 1, 0
- Fructose and mannose metabolism: 1, 1
- Iron uptake and metabolism: 1, 2
- Membrane bioenergetics: 1, 1
- Glyoxylate Metabolism: 1, 1
- Calvin cycle/Pentose phosphate pathway: 1, 1
- Butanoate metabolism: 1, 1
- Nucleotide Metabolism: 1, 1
- Polyprenyl Metabolism: 1, 1
- Inositol phosphate metabolism: 1, 0
- 1 2 Propanediol Catabolism: 1, 0
- Inositol Metabolism: 1, 1
- Histidine metabolism: 1, 1
- Vitamin B6 metabolism: 1, 1
- Pyridoxine Metabolism: 1, 1
- Glycogen and sucrose metabolism: 1, 1
- Amino Acid Metabolism: 1, 1
- SUCC transport: 1, 1
- FUM transport: 1, 3
- Cofactor and Prosthetic Group Metabolism: 1, 3

Biomass reaction Biomass reaction: 0.000215957 10-Formyltetrahydrofolate + 0.497466 L-Alanine + 0.000215957 S-Adenosyl-L-methionine + 0.286451 L-Arginine + 0.233442 L-Asparagine + 0.233442 L-Aspartate + 52.4155 ATP + 0.00504062 Calcium + 0.00504062 Chloride + 0.000557809 Coenzyme A + 9.68419e-05 Co2+ + 0.129292 CTP + 0.000686609 Cu2+ + 0.0886878 L-Cysteine + 0.0253397 DATP + 0.0261638 DCTP + 0.0261638 DGTP + 0.0253397 DTTP + 0.000215957 Flavin adenine dinucleotide oxidized + 0.00650293 Fe2+ + 0.00756142 Fe3+ + 0.254849 L-Glutamine + 0.254849 L-Glutamate + 0.59329 Glycine + 0.208303 GTP + 47.0666 H2O + 0.0917461 L-Histidine + 0.281354 L-Isoleucine + 0.189029 Potassium + 0.436303 L-Leucine + 0.332324 L-Lysine + 0.148832 L-Methionine + 0.00840103 Magnesium + 0.000215957 5,10-Methylenetetrahydrofolate + 0.000669178 Mn2+ + 9.68419e-05 Menaquinol 8 + 0.00177318 Nicotinamide adenine dinucleotide + 0.000432883 Nicotinamide adenine dinucleotide phosphate + 0.179414 L-Phenylalanine + 0.214074 L-Proline + 0.000215957 Pyridoxal 5'-phosphate + 0.000215957 Riboflavin + 0.208977 L-Serine + 0.004201 Sulfate + 0.000215957 5,6,7,8-Tetrahydrofolate + 0.000215957 Thiamine diphosphate + 0.245675 L-Threonine + 0.0550478 L-Tryptophan + 0.133541 L-Tyrosine + 0.0968419 Undecaprenyl-diphospho-N-acetylmuramoyl-(N-acetylglucosamine)-L-ala-D-glu-meso-2,6-diaminopimeloyl-D-ala-D-ala + 0.139553 UTP + 0.409798 L-Valine + 0.000330231 Zinc => 52.2462 ADP + 52.2462 H+ + 52.242 Phosphate + 0.749462 Diphosphate